Flavin biosynthesis

Organism: Malus domestica
Source: Plant Reactome R-MDO-1119379; GO: FAD biosynthetic process (GO:0006747)

Inferred computationally, by protein orthology, from the curated rice pathway; names of forms and residue numbers follow that pathway's proteins.

Parent pathway: Cofactor biosyntheses

Steps in order:

(1) GTP cyclohydrolase II
Reaction: 3 H2O + GTP → 2,5-diamino-6-(ribosylamino)-4-(3H)-pyrimidinone 5'-phosphate + PPi + HCOOH
Takes place in: cytosol
Catalyst: GTP cyclohydrolase II, GTP cyclohydrolase II activity (EC 3.5.4.25)
Where:
  2,5-diamino-6-(ribosylamino)-4-(3H)-pyrimidinone 5'-phosphate = 2,5-diamino-4-hydroxy-6-(5-phosphoribosylamino)pyrimidine
  HCOOH = formate
  GTP cyclohydrolase II = any of MD01G0023500, LOC103427171
Followed by: step 2

(2) diaminohydroxyphosphoribosylaminopyrimidine deaminase
Reaction: 2,5-diamino-6-(ribosylamino)-4-(3H)-pyrimidinone 5'-phosphate + H2O → 5-amino-6-(5'-phosphoribosylamino)uracil + NH3
Takes place in: cytosol
Catalyst: Homologues of riboflavin biosynthesis protein ribD (LOC_OS03G02600.1), diaminohydroxyphosphoribosylaminopyrimidine deaminase activity (EC 3.5.4.26)
Where:
  5-amino-6-(5'-phosphoribosylamino)uracil = 5-amino-6-(5-phospho-beta-D-ribosylamino)uracil
  Homologues of riboflavin biosynthesis protein ribD (LOC_OS03G02600.1) = any of LOC103429744, MD07G0068000
Followed by: step 3

(3) 5-amino-6-(5-phosphoribosylamino)uracil reductase
Reaction: 5-amino-6-(5'-phosphoribosylamino)uracil + NADPH + H+ → 5-amino-6-(5'-phosphoribitylamino)uracil + NADP+
Takes place in: cytosol
Catalyst: Homologues of riboflavin biosynthesis protein ribD (LOC_OS03G02600.1), 5-amino-6-(5-phosphoribosylamino)uracil reductase activity (EC 1.1.1.193)
Where:
  5-amino-6-(5'-phosphoribitylamino)uracil = 5-amino-6-(5-phospho-D-ribitylamino)uracil

(4) riboflavin synthase
Reaction: 6,7-dimethyl-8-(1-D-ribityl)lumazine → 5-amino-6-ribitylamino-2,4(1H,3H)-pyrimidinedione + RIB
Takes place in: cytosol
Catalyst: LOC103456323, riboflavin synthase activity (EC 2.5.1.9)
Where:
  5-amino-6-ribitylamino-2,4(1H,3H)-pyrimidinedione = 5-amino-6-(D-ribitylamino)uracil
  RIB = riboflavin(1-)
Followed by: step 5

(5) riboflavin kinase
Reaction: RIB + ATP → FMN + ADP
Takes place in: cytosol
Catalyst: riboflavin kinase, riboflavin kinase activity (EC 2.7.1.26)
Where:
  riboflavin kinase = any of LOC103429479, Homologues of FAD synthetase (LOC_OS03G58710.1)
  Homologues of FAD synthetase (LOC_OS03G58710.1) = any of LOC103403391, LOC103451442
Followed by: step 6

(6) FAD synthetase
Reaction: FMN + ATP → FAD + PPi
Takes place in: cytosol
Catalyst: Homologues of FAD synthetase (LOC_OS03G58710.1), FMN adenylyltransferase activity (EC 2.7.7.2)

Members (8): LOC103403391, LOC103427171, LOC103429479, LOC103429744, LOC103451442, LOC103456323, MD01G0023500, MD07G0068000